# Cornified envelope formation - Ictalurus punctatus (channel catfish)
KEGG pathway ipu04382
Organism: Ictalurus punctatus (channel catfish) (Eukaryotes > Animals > Fishes > Siluriformes)
Genes are placed on KEGG's reference pathway by orthology. The organism may not use every step.
Class: Organismal Systems > Development and regeneration

[Interactions and regulation (reference wiring, genes placed by orthology)]
Key: -> activation, -| inhibition, => induced expression, =| repressed expression, --- binding, -+- dissociation, ..> indirect effect, -/- lost interaction, ... state change.
Ultra-long-chain omega-hydroxy fatty acid --- the complex of krt8 group (krt8, krt5, si:dkey-222f2.1, si:dkey-222n6.2, 108272212 [KRT2], 108272215 [KRT2]) + dsg2.1 group (dsg2.1, dsg2l, si:ch73-74h11.1, 108267313 [DSG2])

[Genes]
sptlc2a (108269990): serine palmitoyltransferase 2 [K00654; EC 2.3.1.50]
sptlc1 (108277334): serine palmitoyltransferase 1 [K00654; EC 2.3.1.50]
ugcg (108276755): ceramide glucosyltransferase [K00720; EC 2.4.1.80]
gba1 (108267062): lysosomal acid glucosylceramidase isoform X1 [K01201; EC 3.2.1.45]
furina (108270701): furin (paired basic amino acid cleaving enzyme) a [K01349; EC 3.4.21.75]
furinb (108274716): furin (paired basic amino acid cleaving enzyme) b [K01349; EC 3.4.21.75]
capn1b (108259403): calpain-1 catalytic subunit [K01367; EC 3.4.22.52]
capn1 (108267277): calpain-1 catalytic subunit [K01367; EC 3.4.22.52]
108270103: calpain-1 catalytic subunit [K01367; EC 3.4.22.52]
si:dkeyp-50d11.2 (108278958): calpain-1 catalytic subunit isoform X2 [K01367; EC 3.4.22.52]
blmh (108277823): bleomycin hydrolase [K01372; EC 3.4.22.40]
padi2 (108271837): protein-arginine deiminase type-2 isoform X1 [K01481; EC 3.5.3.15]
hal (108275357): histidine ammonia-lyase [K01745; EC 4.3.1.3]
108279597: histidine ammonia-lyase [K01745; EC 4.3.1.3]
124629210: histidine ammonia-lyase isoform X1 [K01745; EC 4.3.1.3]
ppp2r1ba (108260120): protein phosphatase 2, regulatory subunit A, beta a [K03456]
ppp2r1bb (108277698): serine/threonine-protein phosphatase 2A 65 kDa regulatory subunit A beta isoform [K03456]
ppp2r2ca (108260680): protein phosphatase 2, regulatory subunit B, gamma a [K04354]
ppp2r2cb (108269016): serine/threonine-protein phosphatase 2A 55 kDa regulatory subunit B beta isoform [K04354]
108269042: serine/threonine-protein phosphatase 2A 55 kDa regulatory subunit B beta isoform isoform X1 [K04354]
ppp2r2d (108273980): serine/threonine-protein phosphatase 2A 55 kDa regulatory subunit B delta isoform [K04354]
ppp2r2ab (108277296): serine/threonine-protein phosphatase 2A 55 kDa regulatory subunit B alpha isoform isoform X1 [K04354]
ppp2r2bb (108279019): protein phosphatase 2, regulatory subunit B, beta b isoform X1 [K04354]
ppp2cb (100528132): serine/threonine-protein phosphatase 2A catalytic subunit beta isoform [K04382; EC 3.1.3.16]
ppp2caa (108274658): protein phosphatase 2 catalytic subunit alpha a [K04382; EC 3.1.3.16]
kdsr (108267469): 3-ketodihydrosphingosine reductase isoform X1 [K04708; EC 1.1.1.102]
108275600: protein-glutamine gamma-glutamyltransferase K isoform X1 [K05619; EC 2.3.2.13]
108275601: protein-glutamine gamma-glutamyltransferase K [K05619; EC 2.3.2.13]
108275916: protein-glutamine gamma-glutamyltransferase K [K05619; EC 2.3.2.13]
tgm1l1 (108280800): protein-glutamine gamma-glutamyltransferase K [K05619; EC 2.3.2.13]
124628969: protein-glutamine gamma-glutamyltransferase K [K05619; EC 2.3.2.13]
tgm5l (108272022): transglutaminase 5, like [K05622; EC 2.3.2.13]
abca12 (108266476): uncharacterized protein LOC108266476 [K05646]
tjp1a (108259232): tight junction protein ZO-1 isoform X1 [K05701]
tjp1b (108274984): tight junction protein ZO-1 isoform X1 [K05701]
cldy (100528311): claudin-like protein zf-a89 [K06087]
cldn15la (100528523): claudin 15-like a precursor [K06087]
cld4 (100528651): claudin-4 [K06087]
cld3 (100528846): claudin-3 [K06087]
cldn19 (108254992): claudin-19 [K06087]
cldn26 (108255719): uncharacterized protein LOC793143 homolog [K06087]
cldn12 (108256523): claudin-12 [K06087]
cldn11b (108256695): claudin-11b [K06087]
cldnk (108256889): claudin k [K06087]
cldn35 (108257069): claudin-4 [K06087]
108257865: claudin-20 isoform X2 [K06087]
cldn31 (108258715): claudin-4-like [K06087]
cldng (108258891): claudin-like protein ZF-A9 [K06087]
cldn15b (108260187): claudin-15b precursor [K06087]
108260189: claudin-15-like [K06087]
108261078: claudin-14-like [K06087]
cldn5a (108265001): claudin 5a [K06087]
cldn15a (108267636): claudin-15a [K06087]
cldn7a (108268068): claudin-7-A [K06087]
cldn1 (108268314): claudin-1 [K06087]
108269830: claudin-20 [K06087]
108270551: claudin-34 [K06087]
108270652: putative claudin-24 [K06087]
108271530: claudin-18 [K06087]
cldn33b (108271850): putative claudin-24 [K06087]
cldn34a (108271851): claudin-34 [K06087]
108272052: claudin-10 isoform X1 [K06087]
cldn10c (108272264): claudin-10 isoform X1 [K06087]
cldn10e (108272376): claudin 10e [K06087]
cldn10a (108272592): claudin-10a [K06087]
cldn10d (108273231): claudin-10 isoform X1 [K06087]
108274504: claudin-23-like [K06087]
108277152: claudin-23 [K06087]
cldn7b (108277307): claudin-7-B [K06087]
cldn8.1 (108277893): claudin-8 [K06087]
cldn8.2 (108277895): claudin-8 [K06087]
cldn18 (108278145): claudin 18 [K06087]
cldn11a (108278399): claudin-11a [K06087]
cldn15lb (108278410): claudin 15-like b precursor [K06087]
108278486: claudin-like protein ZF-A89 [K06087]
cldn30 (108278543): uncharacterized protein LOC678612 homolog [K06087]
108279106: claudin-3-like [K06087]
108279214: claudin-4 [K06087]
cldn2 (108279352): claudin-2 [K06087]
cldnj (108280332): claudin j [K06087]
cldne (108280691): claudin e [K06087]
cldnf (108280692): claudin-3 [K06087]
108280693: claudin-4 [K06087]
cldni (108280870): claudin i [K06087]
108280872: claudin-4 [K06087]
108280887: claudin-4-like [K06087]
108280888: claudin-3 [K06087]
si:ch73-61d6.3 (108265315): occludin [K06088]
oclnb (128628957): occludin [K06088]
col4a2 (108266297): collagen alpha-2(IV) chain isoform X1 [K06237]
col4a1 (108266298): collagen alpha-1(IV) chain [K06237]
col4a5 (108267417): collagen alpha-5(IV) chain [K06237]
col4a6 (108267418): collagen alpha-6(IV) chain [K06237]
col4a4 (108277693): collagen alpha-4(IV) chain [K06237]
col4a3 (108277694): collagen alpha-5(IV) chain [K06237]
108280291: collagen alpha-4(IV) chain [K06237]
108280703: collagen alpha-5(IV) chain isoform X1 [K06237]
si:ch211-241e1.3 (108267308): laminin subunit alpha-3 isoform X1 [K06240]
lama3 (108270685): laminin subunit alpha-3 [K06240]
lama5 (108275926): laminin subunit alpha-5 isoform X1 [K06240]
lamb3 (108281073): laminin subunit beta-3 [K06244]
lamc2 (108267337): laminin subunit gamma-2 [K06246]
itga6b (108258655): integrin alpha-6b isoform X1 [K06485]
itga6a (108266131): integrin alpha-6 isoform X1 [K06485]
itga6l (108268716): integrin alpha-6 [K06485]
itgb4 (108265318): integrin beta-4 isoform X1 [K06525]
si:ch73-74h11.1 (108258005): desmoglein-2.1 isoform X1 [K07597]
dsg2.1 (108258009): desmoglein-2.1 [K07597]
dsg2l (108267312): desmoglein-2-like protein [K07597]
108267313: desmoglein-2-like protein isoform X1 [K07597]
col17a1a (108259088): collagen type XVII alpha [K07603]
col17a1b (108263226): collagen type XVII alpha [K07603]
krt1-c5 (108255341): keratin, type 1, gene c5 isoform X1 [K07604]
108256992: keratin, type I cytoskeletal 50 kDa isoform X1 [K07604]
108256993: keratin, type I cytoskeletal 13-like isoform X1 [K07604]
108256994: keratin, type I cytoskeletal 13 [K07604]
108256995: keratin, type I cytoskeletal 13 [K07604]
108257048: keratin, type I cytoskeletal 50 kDa [K07604]
108257049: keratin, type I cytoskeletal 13 [K07604]
108257051: keratin, type I cytoskeletal 13-like [K07604]
krt1-19d (108257052): keratin, type I cytoskeletal 13 isoform X1 [K07604]
krt97 (108259507): keratin 97 [K07604]
zgc:92380 (108266441): keratin, type I cytoskeletal 18 [K07604]
108270789: keratin, type I cytoskeletal 13 [K07604]
108270790: keratin, type I cytoskeletal 50 kDa [K07604]
108270801: keratin, type I cytoskeletal 19 [K07604]
108270812: keratin, type I cytoskeletal 13 [K07604]
krt18b (108272218): keratin, type I cytoskeletal 18b [K07604]
108275990: keratin, type I cytoskeletal 18 [K07604]
si:ch211-243g18.2 (108277365): keratin, type I cytoskeletal 18-A [K07604]
128629095: keratin, type I cytoskeletal 50 kDa-like [K07604]
krt8 (100304655): keratin, type II cytoskeletal 8 [K07605]
si:dkey-222f2.1 (108255108): intermediate filament protein ON3 [K07605]
si:dkey-222n6.2 (108264965): keratin, type II cytoskeletal 8 [K07605]
108272212: intermediate filament protein ON3 [K07605]
108272215: keratin, type II cytoskeletal 8 [K07605]
krt5 (108276093): keratin, type II cytoskeletal 5 [K07605]
108277243: uncharacterized protein LOC108277243 [K08664; EC 3.4.21.-]
st14a (108264634): ST14 transmembrane serine protease matriptase a [K08670; EC 3.4.21.109]
st14 (108278113): suppressor of tumorigenicity 14 protein isoform X1 [K08670; EC 3.4.21.109]
st14b (108278916): ST14 transmembrane serine protease matriptase b [K08670; EC 3.4.21.109]
pcsk6 (108271419): proprotein convertase subtilisin/kexin type 6 isoform X1 [K08672; EC 3.4.21.-]
ephx2 (108270338): bifunctional epoxide hydrolase 2 [K08726; EC 3.3.2.10, 3.1.3.76]
slc27a1a (108256871): long-chain fatty acid transport protein 1a [K08745; EC 6.2.1.-]
slc27a4 (108276828): long-chain fatty acid transport protein 4 [K08745; EC 6.2.1.-]
108257253: junction plakoglobin [K10056]
jupa (108270763): junction plakoglobin a isoform X1 [K10056]
elovl1b (108270818): elongation of very long chain fatty acids protein 1b [K10247; EC 2.3.1.199]
elovl1a (108280856): elongation of very long chain fatty acids protein 1a isoform X1 [K10247; EC 2.3.1.199]
elovl8b (108265939): ELOVL fatty acid elongase 8b [K10249; EC 2.3.1.199]
elovl4a (108272628): elongation of very long chain fatty acids protein 4a isoform X1 [K10249; EC 2.3.1.199]
elovl4b (108275555): elongation of very long chain fatty acids protein 4b [K10249; EC 2.3.1.199]
dspa (108267071): desmoplakin-A isoform X1 [K10381]
wu:fi04e12 (108279784): desmoplakin-B isoform X1 [K10381]
dst (108263093): dystonin [K10382]
evplb (108272806): envoplakin [K10383]
evpla (108273107): envoplakin [K10383]
ppl (108259195): periplakin [K10386]
pkp1b (108271871): plakophilin 1 [K10387]
pleca (108256925): plectin a isoform X6 [K10388]
plecb (108270367): plectin isoform X1 [K10388]
ppp2r3b (108266308): serine/threonine-protein phosphatase 2A regulatory subunit B'' subunit beta isoform X1 [K11583]
ppp2r3c (108269880): serine/threonine-protein phosphatase 2A regulatory subunit B'' subunit gamma isoform X1 [K11583]
ppp2r3a (108278011): serine/threonine-protein phosphatase 2A regulatory subunit B'' subunit alpha isoform X1 [K11583]
ppp2r5cb (108257814): protein phosphatase 2, regulatory subunit B', gamma b isoform X1 [K11584]
ppp2r5a (108257875): serine/threonine-protein phosphatase 2A 56 kDa regulatory subunit alpha isoform isoform X1 [K11584]
ppp2r5ea (108257929): protein phosphatase 2, regulatory subunit B', epsilon [K11584]
ppp2r5d (108263042): serine/threonine-protein phosphatase 2A 56 kDa regulatory subunit delta isoform isoform X1 [K11584]
ppp2r5eb (108263679): protein phosphatase 2, regulatory subunit B', epsilon isoform X1 [K11584]
ppp2r5b (108267535): serine/threonine-protein phosphatase 2A 56 kDa regulatory subunit beta isoform [K11584]
pkp2 (108274996): plakophilin-2 isoform X1 [K12642]
abhd5a (108268775): 1-acylglycerol-3-phosphate O-acyltransferase ABHD5 isoform X1 [K13699; EC 2.3.1.51]
col7a1 (108272093): collagen type VII alpha [K16628]
gba2 (108267970): non-lysosomal glucosylceramidase [K17108; EC 3.2.1.45]
s100a10b (100528348): protein S100-A10b [K17274]
s100a10a (100528772): protein S100-A10a [K17274]
s100a11 (100528886): protein S100-A11/13 [K23765]
si:ch211-105c13.3 (108265907): protein S100-A16 [K23768]
s100u (108272971): protein S100-A16 [K23768]
cers3b (108264168): ceramide synthase 2 isoform X1 [K24622; EC 2.3.1.297, 2.3.1.298]
cers3a (108271085): ceramide synthase 2 isoform X1 [K24622; EC 2.3.1.297, 2.3.1.298]
kaznb (108255121): kazrin [K28344]
kazna (108265713): kazrin [K28344]
pkp3b (108259308): plakophilin 3 [K28841]
pkp3a (108275089): plakophilin 3 [K28841]
